Gorai.009G413600 targets
Gossypium raimondii, PlantRegMap

Method: promoter scan with the factor's binding motif, no further support

Genes with the motif in their promoter (381):
Gorai.012G023800, Gorai.013G254800, Gorai.013G122300, Gorai.002G253200, Gorai.003G018100, Gorai.001G108000, Gorai.005G166500, Gorai.008G023200, Gorai.002G182000, Gorai.011G011100, Gorai.008G043700, Gorai.007G188000, Gorai.007G082500, Gorai.011G086100, Gorai.002G024200, Gorai.009G446000, Gorai.012G170900, Gorai.004G114800, Gorai.007G097200, Gorai.008G217200, Gorai.006G030800, Gorai.011G088300, Gorai.013G173100, Gorai.007G206600, Gorai.011G261800,
Gorai.011G282600, Gorai.013G188400, Gorai.002G068000, Gorai.009G169800, Gorai.007G067300, Gorai.013G138400, Gorai.011G251300, Gorai.013G163500, Gorai.006G199300, Gorai.007G071500, Gorai.008G111700, Gorai.011G170800, Gorai.009G304200, Gorai.002G226100, Gorai.011G261400, Gorai.002G247800, Gorai.002G009300, Gorai.008G168500, Gorai.011G012600, Gorai.009G061000, Gorai.002G227000, Gorai.011G131200, Gorai.010G154100, Gorai.007G235300, Gorai.002G088600,
Gorai.004G272300, Gorai.009G223500, Gorai.001G054300, Gorai.009G229700, Gorai.004G034400, Gorai.002G003200, Gorai.002G054200, Gorai.010G065100, Gorai.007G044200, Gorai.009G430000, Gorai.011G159500, Gorai.007G377500, Gorai.002G261300, Gorai.005G001500, Gorai.008G070100, Gorai.006G104100, Gorai.009G394100, Gorai.006G198200, Gorai.003G113000, Gorai.002G199400, Gorai.005G100100, Gorai.001G212200, Gorai.009G389500, Gorai.002G108800, Gorai.003G050300,
Gorai.001G002200, Gorai.005G024800, Gorai.006G235600, Gorai.007G287300, Gorai.002G195200, Gorai.009G209600, Gorai.001G222100, Gorai.007G349800, Gorai.004G228900, Gorai.013G049700, Gorai.010G083400, Gorai.005G014000, Gorai.013G187100, Gorai.006G168000, Gorai.002G085000, Gorai.007G273500, Gorai.001G248400, Gorai.005G015800, Gorai.011G011200, Gorai.008G039500, Gorai.003G178300, Gorai.003G092900, Gorai.007G181700, Gorai.001G139200, Gorai.011G189400,
Gorai.006G222700, Gorai.005G256700, Gorai.009G033200, Gorai.001G070900, Gorai.011G257400, Gorai.007G009700, Gorai.008G098000, Gorai.010G029100, Gorai.010G081300, Gorai.009G084900, Gorai.013G226100, Gorai.006G085400, Gorai.011G202700, Gorai.001G271800, Gorai.008G141700, Gorai.007G364000, Gorai.007G152300, Gorai.010G115600, Gorai.012G151000, Gorai.011G042400, Gorai.013G269500, Gorai.005G152000, Gorai.005G014400, Gorai.004G007800, Gorai.012G097300,
Gorai.001G254400, Gorai.006G199200, Gorai.008G217100, Gorai.005G236100, Gorai.001G008300, Gorai.002G252100, Gorai.001G000700, Gorai.002G137500, Gorai.009G106600, Gorai.007G044100, Gorai.002G083700, Gorai.011G168000, Gorai.013G175000, Gorai.012G103100, Gorai.006G071000, Gorai.001G180800, Gorai.013G000600, Gorai.009G003400, Gorai.002G156400, Gorai.005G027000, Gorai.006G120900, Gorai.008G212200, Gorai.001G002400, Gorai.008G298700, Gorai.007G347900,
Gorai.005G040600, Gorai.013G107400, Gorai.007G189500, Gorai.011G203700, Gorai.009G434400, Gorai.013G125000, Gorai.004G043900, Gorai.011G220000, Gorai.009G241200, Gorai.011G168100, Gorai.012G127200, Gorai.004G046100, Gorai.002G063400, Gorai.004G195900, Gorai.005G217000, Gorai.006G022600, Gorai.N007200, Gorai.008G038000, Gorai.003G092200, Gorai.007G100700, Gorai.006G008600, Gorai.011G069200, Gorai.007G184700, Gorai.013G208900, Gorai.013G262700,
Gorai.010G061800, Gorai.013G120500, Gorai.013G003100, Gorai.009G048900, Gorai.N015700, Gorai.010G220200, Gorai.002G245100, Gorai.008G069100, Gorai.001G053100, Gorai.004G002100, Gorai.008G192300, Gorai.005G081100, Gorai.011G211000, Gorai.007G096800, Gorai.001G158700, Gorai.013G039100, Gorai.013G245800, Gorai.001G214400, Gorai.008G221500, Gorai.005G167900, Gorai.010G244600, Gorai.006G235200, Gorai.013G223000, Gorai.009G288900, Gorai.009G252400,
Gorai.011G281600, Gorai.012G021200, Gorai.013G223100, Gorai.012G089500, Gorai.007G047000, Gorai.011G090300, Gorai.008G172400, Gorai.005G142200, Gorai.001G270200, Gorai.012G002200, Gorai.011G027100, Gorai.009G085200, Gorai.012G145500, Gorai.005G187100, Gorai.002G023900, Gorai.005G104600, Gorai.010G119500, Gorai.012G138800, Gorai.010G134900, Gorai.010G231800, Gorai.005G201300, Gorai.011G064800, Gorai.012G087100, Gorai.013G165700, Gorai.005G130800,
Gorai.010G224600, Gorai.001G221600, Gorai.008G292600, Gorai.011G022000, Gorai.001G044100, Gorai.003G019800, Gorai.009G427300, Gorai.010G249200, Gorai.007G207100, Gorai.011G135700, Gorai.010G120900, Gorai.009G417100, Gorai.010G142300, Gorai.005G216300, Gorai.012G080100, Gorai.013G006500, Gorai.006G051400, Gorai.005G144700, Gorai.006G071600, Gorai.009G183600, Gorai.013G104600, Gorai.006G164900, Gorai.003G161300, Gorai.010G133000, Gorai.002G191500,
Gorai.001G018600, Gorai.002G143200, Gorai.009G229100, Gorai.001G095200, Gorai.008G215000, Gorai.005G155100, Gorai.002G199600, Gorai.002G029400, Gorai.005G161600, Gorai.002G012400, Gorai.013G256000, Gorai.007G073300, Gorai.008G153300, Gorai.006G087600, Gorai.007G110600, Gorai.001G081600, Gorai.002G059300, Gorai.012G182400, Gorai.006G099700, Gorai.004G293400, Gorai.013G010200, Gorai.012G017500, Gorai.007G338500, Gorai.004G165500, Gorai.008G053000,
Gorai.010G076300, Gorai.001G256800, Gorai.004G071000, Gorai.008G052300, Gorai.008G200500, Gorai.006G159600, Gorai.007G151200, Gorai.002G024500, Gorai.001G229500, Gorai.006G011300, Gorai.011G200500, Gorai.010G233900, Gorai.013G243700, Gorai.006G167000, Gorai.006G122800, Gorai.012G029700, Gorai.001G002500, Gorai.011G114400, Gorai.012G046700, Gorai.004G174200, Gorai.003G159200, Gorai.010G186600, Gorai.013G236400, Gorai.004G058900, Gorai.009G035100,
Gorai.004G283700, Gorai.013G193100, Gorai.013G125300, Gorai.012G115900, Gorai.006G177500, Gorai.005G121900, Gorai.005G150000, Gorai.004G170500, Gorai.009G329000, Gorai.011G078700, Gorai.013G000500, Gorai.010G077800, Gorai.005G134300, Gorai.007G278600, Gorai.002G017100, Gorai.007G374100, Gorai.010G167500, Gorai.001G020800, Gorai.013G039800, Gorai.011G080500, Gorai.013G156600, Gorai.012G079800, Gorai.009G247700, Gorai.006G190400, Gorai.001G079900,
Gorai.004G145700, Gorai.003G097400, Gorai.011G281500, Gorai.010G029900, Gorai.011G267200, Gorai.013G081700, Gorai.001G109900, Gorai.N008000, Gorai.001G140600, Gorai.006G159900, Gorai.006G241700, Gorai.009G180800, Gorai.007G237200, Gorai.007G304800, Gorai.011G022800, Gorai.013G143600, Gorai.008G122700, Gorai.013G138900, Gorai.006G098800, Gorai.001G003500, Gorai.004G118500, Gorai.006G071500, Gorai.013G032400, Gorai.004G192900, Gorai.013G017100,
Gorai.013G092700, Gorai.009G278000, Gorai.002G130000, Gorai.007G193900, Gorai.009G180900, Gorai.008G294800, Gorai.009G037200, Gorai.007G212200, Gorai.012G092700, Gorai.007G012100, Gorai.009G103300, Gorai.006G006400, Gorai.006G024400, Gorai.004G077600, Gorai.003G062700, Gorai.011G288200, Gorai.012G027700, Gorai.006G156200, Gorai.005G159000, Gorai.001G025600, Gorai.008G135100, Gorai.008G287900, Gorai.012G022600, Gorai.002G055000, Gorai.007G136800,
Gorai.013G188600, Gorai.007G100300, Gorai.006G214200, Gorai.004G172500, Gorai.013G171700, Gorai.007G169300
